# JAK-STAT signaling pathway - Molossus molossus (Pallas's mastiff bat)
KEGG pathway mmf04630
Organism: Molossus molossus (Pallas's mastiff bat) (Eukaryotes > Animals > Mammals > Chiroptera)
Projected from a reference pathway through KEGG orthologs, so not all of it need apply to this organism.
Class: Environmental Information Processing > Signal transduction

The Janus kinase/signal transducers and activators of transcription (JAK/STAT) pathway is one of a handful of pleiotropic cascades used to transduce a multitude of signals for development and homeostasis in animals, from humans to flies. In mammals, the JAK/STAT pathway is the principal signaling mechanism for a wide array of cytokines and growth factors. Following the binding of cytokines to their cognate receptor, STATs are activated by members of the JAK family of tyrosine kinases. Once activated, they dimerize and translocate to the nucleus and modulate the expression of target genes. In addition to the activation of STATs, JAKs mediate the recruitment of other molecules such as the MAP kinases, PI3 kinase etc. These molecules process downstream signals via the Ras-Raf-MAP kinase and PI3 kinase pathways which results in the activation of additional transcription factors.

[Interactions and regulation (reference wiring, genes placed by orthology)]
* IL2 group (IL2, IL4, IL7, IL9, IL15, IL21, TSLP) activates the complex of IL2RA group (IL2RA, IL2RB, IL2RG, IL7R, IL15RA, IL21R, CRLF2, 118641533 [IL4R], 118641654 [IL4R], 118642166 [IL9R]) + JAK1/JAK3.
* The complex of IL2RA group + JAK1/JAK3 activates STAT1 group (STAT1, STAT3, STAT5B, STAT6, 118633839 [STAT5A]) by phosphorylation.
* STAT1 group changes state to STAT1 group.
* STAT1 group induces expression of CISH, SOCS1 group (SOCS1, SOCS2, SOCS3, SOCS4, SOCS5, SOCS6, SOCS7, 118616246 [SOCS2]), BCL2, BCL2L1, MCL1, PIM1, MYC, CCND1/CCND2/CCND3, CDKN1A, 118624997 [AOX]/118624998 [AOX]/118625352 [AOX] and GFAP.
* CISH inhibits STAT1 group, STAT5B/118633839 [STAT5A], STAT1/STAT3/STAT6, STAT3, STAT3/STAT4, STAT3/STAT5B/118633839 [STAT5A], STAT1/STAT2 and STAT1/STAT3.
* STAT3 changes state to STAT3.
* STAT3 induces expression of CISH, SOCS1 group, BCL2, BCL2L1, MCL1, PIM1, MYC, CCND1/CCND2/CCND3, CDKN1A, 118624997 [AOX]/118624998 [AOX]/118625352 [AOX] and GFAP.
* SOCS1 group inhibits JAK1/JAK3, JAK2, the complex of JAK1/JAK2 + TYK2, the complex of JAK1/JAK3 + TYK2, the complex of JAK2 + TYK2, the complex of JAK1 + TYK2 and JAK1/JAK2.
* JAK1/JAK3 activates PTPN11 and PIK3CB group (PIK3CB, PIK3CD, PIK3CA, PIK3R1, PIK3R2, 118626685 [PIK3R1_2_3]) by phosphorylation.
* PIK3CB group indirectly activates AKT3 group (AKT3, AKT1, AKT2, 118619617 [AKT]).
* AKT3 group indirectly activates MTOR.
* The complex of JAK1/JAK3 + TYK2 activates PTPN11 and PIK3CB group by phosphorylation.
* The complex of JAK1/JAK2 + TYK2 activates PTPN11 and PIK3CB group by phosphorylation.
* JAK2 activates PTPN11 and PIK3CB group by phosphorylation.
* The complex of JAK1 + TYK2 activates PTPN11 and PIK3CB group by phosphorylation.
* The complex of JAK2 + TYK2 activates PTPN11 and PIK3CB group by phosphorylation.
* JAK1/JAK2 activates PTPN11 and PIK3CB group by phosphorylation.
* STAT1/STAT3/STAT6 changes state to STAT1/STAT3/STAT6.
* STAT1/STAT3/STAT6 induces expression of CISH, SOCS1 group, BCL2, BCL2L1, MCL1, PIM1, MYC, CCND1/CCND2/CCND3, CDKN1A, 118624997 [AOX]/118624998 [AOX]/118625352 [AOX] and GFAP.
* STAT5B/118633839 [STAT5A] changes state to STAT5B/118633839 [STAT5A].
* STAT5B/118633839 [STAT5A] induces expression of CISH, SOCS1 group, BCL2, BCL2L1, MCL1, PIM1, MYC, CCND1/CCND2/CCND3, CDKN1A, 118624997 [AOX]/118624998 [AOX]/118625352 [AOX] and GFAP.
* STAT1/STAT2 changes state to STAT1/STAT2.
* STAT1/STAT2 induces expression of CISH, SOCS1 group, BCL2, BCL2L1, MCL1, PIM1, MYC, CCND1/CCND2/CCND3, CDKN1A, 118624997 [AOX]/118624998 [AOX]/118625352 [AOX] and GFAP.
* STAT3/STAT5B/118633839 [STAT5A] changes state to STAT3/STAT5B/118633839 [STAT5A].
* STAT3/STAT5B/118633839 [STAT5A] induces expression of CISH, SOCS1 group, BCL2, BCL2L1, MCL1, PIM1, MYC, CCND1/CCND2/CCND3, CDKN1A, 118624997 [AOX]/118624998 [AOX]/118625352 [AOX] and GFAP.
* STAT3/STAT4 changes state to STAT3/STAT4.
* STAT3/STAT4 induces expression of CISH, SOCS1 group, BCL2, BCL2L1, MCL1, PIM1, MYC, CCND1/CCND2/CCND3, CDKN1A, 118624997 [AOX]/118624998 [AOX]/118625352 [AOX] and GFAP.
* STAT1/STAT3 changes state to STAT1/STAT3.
* STAT1/STAT3 induces expression of CISH, SOCS1 group, BCL2, BCL2L1, MCL1, PIM1, MYC, CCND1/CCND2/CCND3, CDKN1A, 118624997 [AOX]/118624998 [AOX]/118625352 [AOX] and GFAP.
* STAT1/STAT3 changes state to STAT1/STAT3.
* STAT1/STAT3 induces expression of CISH, SOCS1 group, BCL2, BCL2L1, MCL1, PIM1, MYC, CCND1/CCND2/CCND3, CDKN1A, 118624997 [AOX]/118624998 [AOX]/118625352 [AOX] and GFAP.
* PTPN2/118625335 [PTPN2] inhibits JAK1/JAK3, JAK2, the complex of JAK1/JAK2 + TYK2, the complex of JAK1/JAK3 + TYK2, the complex of JAK2 + TYK2, the complex of JAK1 + TYK2 and JAK1/JAK2 by dephosphorylation.
* PTPN6 inhibits JAK1/JAK3, JAK2, the complex of JAK1/JAK2 + TYK2, the complex of JAK1/JAK3 + TYK2, the complex of JAK2 + TYK2, the complex of JAK1 + TYK2 and JAK1/JAK2 by dephosphorylation.
* STAM/STAM2 activates JAK1/JAK3, JAK2, the complex of JAK1/JAK2 + TYK2, the complex of JAK1/JAK3 + TYK2, the complex of JAK2 + TYK2, the complex of JAK1 + TYK2 and JAK1/JAK2.
* IL5/CSF2 activates the complex of JAK2 + IL3RA group (IL3RA, IL5RA, CSF2RA, CSF2RB, 118636238 [CSF2RA]).
* The complex of JAK2 + IL3RA group activates STAT5B/118633839 [STAT5A] by phosphorylation.
* IL6 group (IL6, IL11, IL13, OSM, LIF, CNTF, CTF1) activates the complex of JAK1/JAK2 + IL6R group (IL6R, IL6ST, IL11RA, IL13RA1, IL13RA2, IL27RA, OSMR, LIFR, CNTFR, 118641533 [IL4R], 118641654 [IL4R]) + TYK2.
* The complex of JAK1/JAK2 + IL6R group + TYK2 activates STAT1/STAT3/STAT6 by phosphorylation.
* IL10 group (IL10, IL19, IL22, IL20, IL24) activates the complex of IL10RA group (IL10RA, IL10RB, IL20RA, IL20RB, IL22RA1, IL22RA2) + JAK1/JAK3 + TYK2.
* The complex of IL10RA group + JAK1/JAK3 + TYK2 activates STAT3 by phosphorylation.
* PTPN2/118625335 [PTPN2] inhibits STAT1 group, STAT5B/118633839 [STAT5A], STAT1/STAT3/STAT6, STAT3, STAT3/STAT4, STAT3/STAT5B/118633839 [STAT5A], STAT1/STAT2 and STAT1/STAT3 by dephosphorylation.
* PIAS1 group (PIAS1, PIAS2, PIAS3, PIAS4) inhibits STAT1 group, STAT5B/118633839 [STAT5A], STAT1/STAT3/STAT6, STAT3, STAT3/STAT4, STAT3/STAT5B/118633839 [STAT5A], STAT1/STAT2 and STAT1/STAT3.
* IL12A/IL12B/IL23A activates the complex of JAK2 + IL12RB1/IL12RB2/IL23R + TYK2.
* The complex of JAK2 + IL12RB1/IL12RB2/IL23R + TYK2 activates STAT3/STAT4 by phosphorylation.
* EPO group (EPO, PRL, THPO, CSF3, LEP, 118634340 [GH]) activates the complex of JAK2 + EPOR group (EPOR, GHR, PRLR, MPL, CSF3R, LEPR).
* The complex of JAK2 + EPOR group activates STAT3/STAT5B/118633839 [STAT5A] by phosphorylation.
* IFNB1 group (IFNB1, IFNE, IFNK, 118629333 [IFNA], 118629850 [IFNA], 118639483 [IFNL1], 118638902 [IFNL2_3], 118638906 [IFNL2_3], 118638907 [IFNL2_3], 118629845 [IFNW], 118629890 [IFNW], 118629891 [IFNW]) activates the complex of JAK1 + IFNAR1 group (IFNAR1, IFNAR2, IFNLR1, IL10RB) + TYK2.
* The complex of JAK1 + IFNAR1 group + TYK2 activates STAT1/STAT2 by phosphorylation.
* CREBBP/EP300 activates STAT1 group, STAT5B/118633839 [STAT5A], STAT1/STAT3/STAT6, STAT3, STAT3/STAT4, STAT3/STAT5B/118633839 [STAT5A], STAT1/STAT2 and STAT1/STAT3.
* FHL1/118635384 [FHL1] ubiquitinates STAT1 group, STAT5B/118633839 [STAT5A], STAT1/STAT3/STAT6, STAT3, STAT3/STAT4, STAT3/STAT5B/118633839 [STAT5A], STAT1/STAT2 and STAT1/STAT3.
* IFNG activates the complex of JAK1/JAK2 + IFNGR1/IFNGR2.
* The complex of JAK1/JAK2 + IFNGR1/IFNGR2 activates STAT1/STAT3 by phosphorylation.
* EGF/PDGFA/PDGFB activates the complex of JAK1/JAK2 + EGFR/PDGFRA/PDGFRB.
* The complex of JAK1/JAK2 + EGFR/PDGFRA/PDGFRB activates STAT1/STAT3 by phosphorylation.
* IRF9 binds STAT1/STAT2.
* The complex of GRB2 + PTPN11 activates SOS1/SOS2.
* SOS1/SOS2 activates HRAS.
* HRAS activates RAF1.

[Genes]
* IL2 (118643998): interleukin-2 [K05429]
* IL4 (118616277): interleukin-4 [K05430]
* IL5 (118643573): interleukin-5 [K05428]
* IL6 (118620458): interleukin-6 isoform X1 [K05405]
* IL7 (118631690): interleukin-7 isoform X1 [K05431]
* IL9 (118643740): interleukin-9 [K05432]
* IL10 (118637558): interleukin-10 [K05443]
* IL11 (118639458): interleukin-11 [K05417]
* IL12A (118617678): interleukin-12 subunit alpha [K05406]
* IL12B (118615760): interleukin-12 subunit beta [K05425]
* IL13 (118616327): interleukin-13 [K05435]
* IL15 (118616314): interleukin-15 isoform X1 [K05433]
* IL17D (118623855): interleukin-17D [K05492]
* IL19 (118637919): interleukin-19 [K05444]
* IL20 (118637737): interleukin-20 [K22667]
* IL21 (118616396): interleukin-21 [K05434]
* IL22 (118624482): interleukin-22 [K05445]
* IL23A (118623879): interleukin-23 subunit alpha [K05426]
* IL24 (118637738): interleukin-24 [K22668]
* 118629333: interferon omega-1-like [K05414]
* 118629850: interferon alpha-14-like [K05414]
* IFNB1 (118629329): interferon beta [K05415]
* IFNG (118624687): interferon gamma [K04687]
* IFNE (118629334): LOW QUALITY PROTEIN: interferon epsilon [K05442]
* IFNK (118630282): interferon kappa [K05441]
* 118639483: interferon lambda-1-like [K05447]
* 118638902: interferon lambda-3-like [K22669]
* 118638906: interferon lambda-3-like [K22669]
* 118638907: interferon lambda-3-like [K22669]
* 118629845: interferon omega-2-like [K05440]
* 118629890: interferon omega-2-like [K05440]
* 118629891: interferon omega-2-like [K05440]
* OSM (118640106): oncostatin-M isoform X1 [K05418]
* LIF (118639768): leukemia inhibitory factor isoform X1 [K05419]
* TSLP (118642055): thymic stromal lymphopoietin [K05436]
* CTF1 (118642568): cardiotrophin-1 isoform X1 [K05422]
* CSF2 (118615980): granulocyte-macrophage colony-stimulating factor [K05427]
* CNTF (118627646): ciliary neurotrophic factor [K05420]
* CSF3 (118634776): LOW QUALITY PROTEIN: granulocyte colony-stimulating factor [K05423]
* EPO (118642813): erythropoietin [K05437]
* 118634340: somatotropin [K05438]
* LEP (118620004): leptin [K05424]
* THPO (118617476): thrombopoietin isoform X1 [K06854]
* PRL (118626233): prolactin [K05439]
* EGF (118634494): pro-epidermal growth factor isoform X1 [K04357]
* PDGFA (118615652): platelet-derived growth factor subunit A isoform X1 [K04359]
* PDGFB (118623957): platelet-derived growth factor subunit B isoform X1 [K17386]
* IL2RA (118632297): interleukin-2 receptor subunit alpha [K05068]
* IL2RB (118624074): interleukin-2 receptor subunit beta isoform X1 [K05069]
* IL2RG (118635917): cytokine receptor common subunit gamma [K05070]
* IL3RA (118636573): interleukin-3 receptor subunit alpha [K04737]
* 118641533: interleukin-4 receptor subunit alpha-like [K05071]
* 118641654: interleukin-4 receptor subunit alpha-like [K05071]
* IL5RA (118633070): interleukin-5 receptor subunit alpha [K05067]
* IL6R (118637082): interleukin-6 receptor subunit alpha isoform X1 [K05055]
* IL7R (118641726): interleukin-7 receptor subunit alpha isoform X1 [K05072]
* 118642166: LOW QUALITY PROTEIN: interleukin-9 receptor-like [K05073]
* IL10RA (118628845): interleukin-10 receptor subunit alpha [K05134]
* IL10RB (118617730): interleukin-10 receptor subunit beta [K05135]
* IL11RA (118629667): interleukin-11 receptor subunit alpha [K05056]
* IL12RB1 (118643823): interleukin-12 receptor subunit beta-1 [K05063]
* IL12RB2 (118626554): interleukin-12 receptor subunit beta-2 [K05064]
* IL13RA1 (118635677): interleukin-13 receptor subunit alpha-1 [K05076]
* IL13RA2 (118636188): interleukin-13 receptor subunit alpha-2 [K05077]
* IL15RA (118617636): interleukin-15 receptor subunit alpha isoform X1 [K05074]
* IL20RA (118621756): interleukin-20 receptor subunit alpha [K05136]
* IL20RB (118633348): LOW QUALITY PROTEIN: interleukin-20 receptor subunit beta [K05137]
* IL21R (118641932): interleukin-21 receptor [K05075]
* IL22RA1 (118627259): interleukin-22 receptor subunit alpha-1 [K05138]
* IL22RA2 (118621853): interleukin-22 receptor subunit alpha-2 [K05139]
* IL23R (118626700): interleukin-23 receptor [K05065]
* IL27RA (118616262): interleukin-27 receptor subunit alpha [K19598]
* IL6ST (118642413): interleukin-6 receptor subunit beta [K05060]
* IFNAR1 (118617107): interferon alpha/beta receptor 1 isoform X1 [K05130]
* IFNAR2 (118617288): interferon alpha/beta receptor 2 [K05131]
* IFNGR1 (118621177): interferon gamma receptor 1 [K05132]
* IFNGR2 (118617140): interferon gamma receptor 2 isoform X1 [K05133]
* IFNLR1 (118626539): interferon lambda receptor 1 isoform X1 [K05140]
* OSMR (118641557): oncostatin-M-specific receptor subunit beta [K05057]
* LIFR (118641934): leukemia inhibitory factor receptor [K05058]
* CRLF2 (118635573): cytokine receptor-like factor 2 [K05078]
* CNTFR (118629675): ciliary neurotrophic factor receptor subunit alpha isoform X1 [K05059]
* 118636238: granulocyte-macrophage colony-stimulating factor receptor subunit alpha-like [K05066]
* CSF2RA (118636251): granulocyte-macrophage colony-stimulating factor receptor subunit alpha isoform X1 [K05066]
* CSF2RB (118623610): cytokine receptor common subunit beta [K04738]
* CSF3R (118626357): granulocyte colony-stimulating factor receptor isoform X1 [K05061]
* EPOR (118615339): erythropoietin receptor [K05079]
* GHR (118642611): growth hormone receptor [K05080]
* LEPR (118626498): leptin receptor [K05062]
* MPL (118626710): thrombopoietin receptor [K05082]
* PRLR (118642673): prolactin receptor [K05081]
* EGFR (118620077): epidermal growth factor receptor [K04361; EC 2.7.10.1]
* PDGFRA (118624129): platelet-derived growth factor receptor alpha [K04363; EC 2.7.10.1]
* PDGFRB (118615300): platelet-derived growth factor receptor beta [K05089; EC 2.7.10.1]
* JAK1 (118626049): tyrosine-protein kinase JAK1 [K11217; EC 2.7.10.2]
* JAK2 (118629676): tyrosine-protein kinase JAK2 isoform X1 [K04447; EC 2.7.10.2]
* JAK3 (118615617): tyrosine-protein kinase JAK3 isoform X1 [K11218; EC 2.7.10.2]
* TYK2 (118615353): non-receptor tyrosine-protein kinase TYK2 isoform X1 [K11219; EC 2.7.10.2]
* STAT1 (118625659): signal transducer and activator of transcription 1-alpha/beta isoform X1 [K11220]
* STAT2 (118623876): signal transducer and activator of transcription 2 isoform X1 [K11221]
* STAT3 (118634787): signal transducer and activator of transcription 3 isoform X1 [K04692]
* STAT4 (118625631): signal transducer and activator of transcription 4 isoform X1 [K11222]
* 118633839: signal transducer and activator of transcription 5A [K11223]
* STAT5B (118634401): signal transducer and activator of transcription 5B isoform X1 [K11224]
* STAT6 (118623461): signal transducer and activator of transcription 6 isoform X1 [K11225]
* CISH (118633612): cytokine-inducible SH2-containing protein isoform X1 [K04701]
* SOCS1 (118642358): suppressor of cytokine signaling 1 [K04694]
* 118616246: suppressor of cytokine signaling 2-like [K04695]
* SOCS2 (118624669): suppressor of cytokine signaling 2 [K04695]
* SOCS3 (118634253): suppressor of cytokine signaling 3 [K04696]
* SOCS4 (118616174): suppressor of cytokine signaling 4 [K04697]
* SOCS5 (118630957): suppressor of cytokine signaling 5 [K04698]
* SOCS6 (118618989): suppressor of cytokine signaling 6 [K04699]
* SOCS7 (118635053): suppressor of cytokine signaling 7 [K04699]
* BCL2 (118619009): apoptosis regulator Bcl-2 isoform X1 [K02161]
* MCL1 (118637247): induced myeloid leukemia cell differentiation protein Mcl-1 [K02539]
* BCL2L1 (118618234): bcl-2-like protein 1 [K04570]
* PIM1 (118621526): serine/threonine-protein kinase pim-1 [K04702; EC 2.7.11.1]
* MYC (118631560): myc proto-oncogene protein [K04377]
* CCND1 (118628257): G1/S-specific cyclin-D1 [K04503]
* CCND2 (118624468): G1/S-specific cyclin-D2 [K10151]
* CCND3 (118621102): G1/S-specific cyclin-D3 isoform X1 [K10152]
* CDKN1A (118621843): cyclin-dependent kinase inhibitor 1 [K06625]
* 118624997: aldehyde oxidase 2 [K00157; EC 1.2.3.1]
* 118624998: aldehyde oxidase 4-like [K00157; EC 1.2.3.1]
* 118625352: aldehyde oxidase [K00157; EC 1.2.3.1]
* GFAP (118634771): glial fibrillary acidic protein isoform X1 [K05640]
* STAM (118638465): signal transducing adapter molecule 1 isoform X1 [K04705]
* STAM2 (118625457): signal transducing adapter molecule 2 isoform X1 [K04705]
* PTPN2 (118618282): tyrosine-protein phosphatase non-receptor type 2 isoform X1 [K18026; EC 3.1.3.48]
* 118625335: tyrosine-protein phosphatase non-receptor type 2-like [K18026; EC 3.1.3.48]
* PTPN6 (118623590): tyrosine-protein phosphatase non-receptor type 6 isoform X1 [K05697; EC 3.1.3.48]
* IRF9 (118631124): interferon regulatory factor 9 isoform X1 [K04693]
* CREBBP (118641604): CREB-binding protein isoform X1 [K04498; EC 2.3.1.48]
* EP300 (118624243): histone acetyltransferase p300 isoform X1 [K04498; EC 2.3.1.48]
* PIAS1 (118618869): E3 SUMO-protein ligase PIAS1 isoform X1 [K04706; EC 2.3.2.-]
* PIAS2 (118618184): E3 SUMO-protein ligase PIAS2 isoform X1 [K16063; EC 2.3.2.-]
* PIAS3 (118637634): E3 SUMO-protein ligase PIAS3 isoform X1 [K16064; EC 2.3.2.-]
* PIAS4 (118616293): E3 SUMO-protein ligase PIAS4 [K16065; EC 2.3.2.27]
* 118635384: four and a half LIM domains protein 1-like [K14365]
* FHL1 (118636433): four and a half LIM domains protein 1 isoform X1 [K14365]
* PTPN11 (118639877): tyrosine-protein phosphatase non-receptor type 11 isoform X1 [K07293; EC 3.1.3.48]
* GRB2 (118633806): growth factor receptor-bound protein 2 [K04364]
* SOS1 (118630966): son of sevenless homolog 1 isoform X1 [K03099]
* SOS2 (118616724): son of sevenless homolog 2 isoform X1 [K03099]
* HRAS (118643162): GTPase HRas isoform X1 [K02833]
* RAF1 (118633343): RAF proto-oncogene serine/threonine-protein kinase isoform X1 [K04366; EC 2.7.11.1]
* PIK3CB (118632927): phosphatidylinositol 4,5-bisphosphate 3-kinase catalytic subunit beta isoform isoform X1 [K00922; EC 2.7.1.153]
* PIK3CD (118626944): phosphatidylinositol 4,5-bisphosphate 3-kinase catalytic subunit delta isoform isoform X1 [K00922; EC 2.7.1.153]
* PIK3CA (118617106): phosphatidylinositol 4,5-bisphosphate 3-kinase catalytic subunit alpha isoform isoform X1 [K00922; EC 2.7.1.153]
* 118626685: phosphatidylinositol 3-kinase regulatory subunit gamma isoform X1 [K02649]
* PIK3R1 (118642883): phosphatidylinositol 3-kinase regulatory subunit alpha isoform X1 [K02649]
* PIK3R2 (118616460): phosphatidylinositol 3-kinase regulatory subunit beta [K02649]
* AKT3 (118640620): RAC-gamma serine/threonine-protein kinase isoform X1 [K04456; EC 2.7.11.1]
* 118619617: LOW QUALITY PROTEIN: RAC-alpha serine/threonine-protein kinase-like [K04456; EC 2.7.11.1]
* AKT1 (118630299): RAC-alpha serine/threonine-protein kinase [K04456; EC 2.7.11.1]
* AKT2 (118638405): RAC-beta serine/threonine-protein kinase isoform X1 [K04456; EC 2.7.11.1]
* MTOR (118627075): serine/threonine-protein kinase mTOR isoform X1 [K07203; EC 2.7.11.1]

[Related pathways]
* MAPK signaling pathway; Cytokine-cytokine receptor interaction; Cell cycle; Ubiquitin mediated proteolysis; PI3K-Akt signaling pathway; Apoptosis
